Organism: Glaciibacter superstes SW19, genome GCF_030866825.1 (Actinomycetota); 10 of 11 orthologous groups of one pathway present.

- IlvA, Threonine deaminase (COG1171; EC 4.3.1.19): QU604_RS15120 (WP_308465448.1, 419 aa), QU604_RS15450 (WP_308465507.1, 382 aa)
- IlvB, Acetolactate synthase large subunit (COG0028; EC 2.2.1.6): QU604_RS13160 (WP_308465083.1, 604 aa)
- IlvH, Acetolactate synthase small subunit (COG0440; EC 2.2.1.6): QU604_RS13155 (WP_308465082.1, 169 aa)
- IlvC, Ketol-acid reductoisomerase (COG0059; EC 1.1.1.86): QU604_RS13150 (WP_308465081.1, 342 aa)
- IlvD, Dihydroxyacid dehydratase (COG0129; EC 4.2.1.9): QU604_RS13165 (WP_308465084.1, 579 aa), QU604_RS19015 (WP_308466169.1, 569 aa)
- LeuA, Isopropylmalate synthase (COG0119; EC 2.3.3.13): QU604_RS04420 (WP_308467581.1, 303 aa), QU604_RS11670 (WP_308464804.1, 588 aa), QU604_RS21500 (WP_308466645.1, 390 aa)
- LeuC, 3-isopropylmalate dehydratase large subunit (COG0065; EC 4.2.1.33): QU604_RS12815 (WP_308465017.1, 515 aa)
- LeuD, 3-isopropylmalate dehydratase small subunit (COG0066; EC 4.2.1.33): QU604_RS12810 (WP_308465016.1, 200 aa)
- IlvE, Branched-chain amino acid aminotransferase (COG0115; EC 2.6.1.42): QU604_RS04160 (WP_308467534.1, 297 aa), QU604_RS13115 (WP_308465074.1, 371 aa)
- AspB, Alanine aminotransferase (COG0436; EC 2.6.1.2): QU604_RS14390 (WP_308465309.1, 398 aa), QU604_RS14820 (WP_308465392.1, 374 aa)
Not found in this genome: TyrB (COG1448)

Pathway or system: Isoleucine, leucine, valine biosynthesis.
